AGORA2 Lactobacillus mucosae LM1: Arginine and proline metabolism
Organism: Lactobacillus mucosae LM1
14 reactions and 16 genes.
Reactions are grouped by the subsystem they have in other AGORA2 strains.

1. acetylornithine transaminase, EC 2.6.1.11
   N(2)-acetyl-L-ornithine + 2-Oxoglutarate ⇌ 2-acetamido-5-oxopentanoate + L-glutamate  (cytoplasm)
   Genes: 1130798.3.1021_7.peg

2. ornithine transacetylase, EC 2.3.1.35
   N(2)-acetyl-L-ornithine + L-glutamate ⇌ N-acetyl-L-glutamate(2-) + Ornithine  (cytoplasm)
   Genes: 1130798.3.1139_17.peg or 1130798.3.245_17.peg or 1130798.3.740_17.peg

3. acetylglutamate kinase, EC 2.7.2.8
   N-acetyl-L-glutamate(2-) + ATP → N-acetyl-L-gamma-glutamyl phosphate(3-) + ADP  (cytoplasm)
   Genes: 1130798.3.1020_19_1.peg

4. putative succinylornthine synthesis (hypothetical reaction)
   Ornithine + Succinate → H2O + N2-Succinyl-L-ornithine  (cytoplasm)

5. allophanate hydrolase, EC 3.5.1.54
   Allophanate + H2O + 3 H+ → 2 CO2 + 2 Ammonium  (cytoplasm)
   Genes: g.24465.CDS.468 and g.24465.CDS.338

6. Arginine deiminase, EC 3.5.3.6
   L-arginine + H2O → L-citrulline + Ammonium  (cytoplasm)
   Genes: g.24465.CDS.506 or g.24465.CDS.506

7. Carbamate kinase
   ATP + CO2 + Ammonium → ADP + Carbamoyl phosphate + 2 H+  (cytoplasm)
   Genes: g.24465.CDS.1337

8. N-acetylornithine carbamoyltransferase, EC 2.1.3.9
   N(2)-acetyl-L-ornithine + Carbamoyl phosphate → N-Acetyl-L-citrulline + phosphate  (cytoplasm)
   Genes: 1130798.3.peg.1768

9. L-Erythro-4-Hydroxyglutamate:2-Oxoglutarate Aminotransferase, EC 2.6.1.1
   2-Oxoglutarate + erythro-4-hydroxy-L-glutamate(1-) → 4-hydroxy-2-oxoglutarate(2-) + L-glutamate  (cytoplasm)
   Genes: g.24465.CDS.1338 or g.24465.CDS.157 or g.24465.CDS.49

10. methylthioadenosine nucleosidase, EC 3.2.2.16
   5-Methylthioadenosine + H2O → 5-Methylthio-D-ribose + Adenine  (cytoplasm)
   Genes: g.24465.CDS.273 and g.24465.CDS.273

11. L-ProlineNADP+ 5-oxidoreductase, EC 1.5.1.2
   NADP+ + L-proline ⇌ 1-Pyrroline-5-carboxylate + 2 H+ + NADPH  (cytoplasm)
   Genes: 1130798.3.peg.1046

12. L-ProlineNAD+ 5-Oxidoreductase, EC 1.5.1.2, 1.5.99.8
   NAD+ + L-proline → 1-Pyrroline-5-carboxylate + 2 H+ + NADH  (cytoplasm)
   Genes: g.24465.CDS.1393

13. Succinylarginine dihydrolase, EC 2.6.1.69
   2 H2O + 2 H+ + N2-Succinyl-L-arginine → CO2 + 2 Ammonium + N2-Succinyl-L-ornithine  (cytoplasm)
   Genes: g.24465.CDS.506

14. N-succinyl-L-citrulline desuccinylase (spontaneous)
   H2O + N-succinyl-L-citrulline → L-citrulline + H+ + Succinate  (cytoplasm)

Genes: 1130798.3.1020_19_1.peg, 1130798.3.peg.1768, 1130798.3.1021_7.peg, g.24465.CDS.468, g.24465.CDS.338, g.24465.CDS.506, g.24465.CDS.1337, g.24465.CDS.1338, g.24465.CDS.157, g.24465.CDS.49, g.24465.CDS.273, 1130798.3.1139_17.peg, 1130798.3.245_17.peg, 1130798.3.740_17.peg, 1130798.3.peg.1046, g.24465.CDS.1393